Pathway: Starch and sucrose metabolism - Natronomonas moolapensis
KEGG pathway nmo00500
Organism: Natronomonas moolapensis (Prokaryotes > Archaea > Methanobacteriota > Natronomonas)
Derived from the reference map by orthology, which does not show that the pathway is active here.
Class: Metabolism > Carbohydrate metabolism

Reactions:
- D-Glucose 1-phosphate <=> D-Glucose 6-phosphate (R08639, EC 5.4.2.2). Catalysed by phosphomannomutase / phosphoglucomutase: pmm1 (Nmlp_3281).
- D-Glucose 6-phosphate <=> D-Fructose 6-phosphate (R00771, EC 5.3.1.9). Catalysed by glucose-6-phosphate isomerase: pgi (Nmlp_2148).
